L-isoleucine biosynthesis in Pseudoxanthomonas composti

Class: Amino-acid biosynthesis. Proteins placed by automatic annotation (unreviewed entries).

Sub-pathway: 2-oxobutanoate from L-threonine
Step 1 of 1: threonine ammonia-lyase (EC 4.3.1.19). Genes: ilvA (EPA99_12440, A0A4Q1JUY0)
  L-threonine = 2-oxobutanoate + NH4(+) [RHEA:22108]

Sub-pathway: L-isoleucine from 2-oxobutanoate
Step 1 of 4: acetolactate synthase (EC 2.2.1.6). Genes: EPA99_03165 (A0A4Q1JZM8)
  2 pyruvate + H(+) = (2S)-2-acetolactate + CO2 [RHEA:25249]
Step 2 of 4: ketol-acid reductoisomerase (NADP(+)) (EC 1.1.1.86); ketol-acid reductoisomerase [NAD(P)(+)] (EC 1.1.1.383). Genes: ilvC (EPA99_03160, A0A4Q1K0A2)
  (2R)-2,3-dihydroxy-3-methylbutanoate + NADP(+) = (2S)-2-acetolactate + NADPH + H(+) [RHEA:22068]
  (2R,3R)-2,3-dihydroxy-3-methylpentanoate + NADP(+) = (S)-2-ethyl-2-hydroxy-3-oxobutanoate + NADPH + H(+) [RHEA:13493]
Step 3 of 4: dihydroxy-acid dehydratase (EC 4.2.1.9). Genes: ilvD (EPA99_07320, A0A4Q1JXQ8)
  (2R,3R)-2,3-dihydroxy-3-methylpentanoate = (S)-3-methyl-2-oxopentanoate + H2O [RHEA:27694]
  (2R)-2,3-dihydroxy-3-methylbutanoate = 3-methyl-2-oxobutanoate + H2O [RHEA:24809]
Step 4 of 4: branched-chain-amino-acid transaminase (EC 2.6.1.42). Genes: EPA99_10895 (A0A4Q1JUZ8)
  L-leucine + 2-oxoglutarate = 4-methyl-2-oxopentanoate + L-glutamate [RHEA:18321]
  L-valine + 2-oxoglutarate = 3-methyl-2-oxobutanoate + L-glutamate [RHEA:24813]
  L-isoleucine + 2-oxoglutarate = (S)-3-methyl-2-oxopentanoate + L-glutamate [RHEA:24801]
